D-xylose degradation in Pyrenophora teres f. teres 0-1

Class: Carbohydrate metabolism. Proteins placed by automatic annotation (unreviewed entries).

Other members. Genes: PTT_08729 (E3RKG8)
